Ubiquinone biosynthesis in Blastochloris viridis

Class: Cofactor biosynthesis. Proteins placed by automatic annotation (unreviewed entries).

Member: 4-hydroxybenzoate polyprenyltransferase (EC 2.5.1.39). Genes: ubiA (BVIRIDIS_01970, A0A0S4Q141)
  all-trans-octaprenyl diphosphate + 4-hydroxybenzoate = 4-hydroxy-3-(all-trans-octaprenyl)benzoate + diphosphate [RHEA:27782]
Member: 2-methoxy-6-polyprenyl-1,4-benzoquinol methylase (EC 2.1.1.201); demethylmenaquinone methyltransferase (EC 2.1.1.163). Genes: ubiE_1 (BVIRIDIS_00060, A0A0H5BB89), ubiE_5 (BVIRIDIS_26270, A0A0P0JAC0)
  a 2-methoxy-6-(all-trans-polyprenyl)benzene-1,4-diol + S-adenosyl-L-methionine = a 5-methoxy-2-methyl-3-(all-trans-polyprenyl)benzene-1,4-diol + S-adenosyl-L-homocysteine + H(+) [RHEA:28286]
  a 2-demethylmenaquinol + S-adenosyl-L-methionine = a menaquinol + S-adenosyl-L-homocysteine + H(+) [RHEA:42640]
Member: 3-demethylubiquinol 3-O-methyltransferase (EC 2.1.1.64); 2-polyprenyl-6-hydroxyphenol methylase (EC 2.1.1.222). Genes: ubiG_1 (BVIRIDIS_30630, A0A0H5BBX4)
  a 3-demethylubiquinol + S-adenosyl-L-methionine = a ubiquinol + S-adenosyl-L-homocysteine + H(+) [RHEA:44380]
  a 3-(all-trans-polyprenyl)benzene-1,2-diol + S-adenosyl-L-methionine = a 2-methoxy-6-(all-trans-polyprenyl)phenol + S-adenosyl-L-homocysteine + H(+) [RHEA:31411]
Other members. Genes: yhbU_1 (BVIRIDIS_20690, A0A0H5BBU8), ubiF (BVIRIDIS_28760, A0A0H5BCE8), ubiH (BVIRIDIS_12460, A0A0H5BJB0), ubiV (BVIRIDIS_20700, A0A0P0JM75), ubiB_2 (BVIRIDIS_26280, A0A0S4Q4Z8)
